GMP biosynthesis in Vibrio rumoiensis 1S-45

Class: Purine metabolism. Proteins placed by automatic annotation (unreviewed entries).

Sub-pathway: GMP from XMP (L-Gln route)
Step 1 of 1: GMP synthase (glutamine-hydrolyzing) (EC 6.3.5.2). Genes: guaA (A1QC_04880, A0A1E5E5V9)
  XMP + L-glutamine + ATP + H2O = GMP + L-glutamate + AMP + diphosphate + 2 H(+) [RHEA:11680]
